# Protein modification > targeting peptide maturation > endomembrane system > SPC endoplasmic signal peptidase complex > component SPCs3

Organism: Oryza sativa ssp. indica
Source: MapMan bin assignment (PLAZA 5.0)

Genes assigned to this bin (2):
- OsR498G0100110900.01
- OsR498G0917939200.01

Identifier: 18.11.1.1.4
Parent bin: Protein modification > targeting peptide maturation > endomembrane system > SPC endoplasmic signal peptidase complex
